Thiamine diphosphate biosynthesis in Otariodibacter oris

Class: Cofactor biosynthesis. Proteins placed by automatic annotation (unreviewed entries).

Sub-pathway: 4-methyl-5-(2-phosphoethyl)-thiazole from 5-(2-hydroxyethyl)-4-methylthiazole
Step 1 of 1: hydroxyethylthiazole kinase (EC 2.7.1.50). Genes: thiM (DES31_0517, A0A420XIQ6)
  5-(2-hydroxyethyl)-4-methylthiazole + ATP = 4-methyl-5-(2-phosphooxyethyl)-thiazole + ADP + H(+) [RHEA:24212]

Sub-pathway: thiamine phosphate from 4-amino-2-methyl-5-diphosphomethylpyrimidine and 4-methyl-5-(2-phosphoethyl)-thiazole
Step 1 of 1: thiamine phosphate synthase (EC 2.5.1.3). Genes: thiE (DES31_0515, A0A420XJB9)
  2-(2-carboxy-4-methylthiazol-5-yl)ethyl phosphate + 4-amino-2-methyl-5-(diphosphooxymethyl)pyrimidine + 2 H(+) = thiamine phosphate + CO2 + diphosphate [RHEA:47848]
  4-methyl-5-(2-phosphooxyethyl)-thiazole + 4-amino-2-methyl-5-(diphosphooxymethyl)pyrimidine + H(+) = thiamine phosphate + diphosphate [RHEA:22328]
  2-[(2R,5Z)-2-carboxy-4-methylthiazol-5(2H)-ylidene]ethyl phosphate + 4-amino-2-methyl-5-(diphosphooxymethyl)pyrimidine + 2 H(+) = thiamine phosphate + CO2 + diphosphate [RHEA:47844]

Sub-pathway: thiamine diphosphate from thiamine phosphate
Step 1 of 1: thiamine-phosphate kinase (EC 2.7.4.16). Genes: thiL (DES31_0766, A0A420XJK0)
  thiamine phosphate + ATP = thiamine diphosphate + ADP [RHEA:15913]

Not placed at a step:
Member: tRNA uracil 4-sulfurtransferase (EC 2.8.1.4). Genes: thiI (DES31_0534, A0A420XIX2)
  [ThiI sulfur-carrier protein]-S-sulfanyl-L-cysteine + a uridine in tRNA + 2 reduced [2Fe-2S]-[ferredoxin] + ATP + H(+) = [ThiI sulfur-carrier protein]-L-cysteine + a 4-thiouridine in tRNA + 2 oxidized [2Fe-2S]-[ferredoxin] + AMP + diphosphate [RHEA:24176]
  [ThiS sulfur-carrier protein]-C-terminal Gly-Gly-AMP + S-sulfanyl-L-cysteinyl-[cysteine desulfurase] + AH2 = [ThiS sulfur-carrier protein]-C-terminal-Gly-aminoethanethioate + L-cysteinyl-[cysteine desulfurase] + A + AMP + 2 H(+) [RHEA:43340]
Member: phosphomethylpyrimidine synthase (EC 4.1.99.17). Genes: thiC (DES31_1109, A0A420XGG7)
  5-amino-1-(5-phospho-beta-D-ribosyl)imidazole + S-adenosyl-L-methionine = 4-amino-2-methyl-5-(phosphooxymethyl)pyrimidine + CO + 5'-deoxyadenosine + formate + L-methionine + 3 H(+) [RHEA:24840]
Member: thiazole synthase (EC 2.8.1.10). Genes: thiG (DES31_1112, A0A420XGH4)
  [ThiS sulfur-carrier protein]-C-terminal-Gly-aminoethanethioate + 2-iminoacetate + 1-deoxy-D-xylulose 5-phosphate = [ThiS sulfur-carrier protein]-C-terminal Gly-Gly + 2-[(2R,5Z)-2-carboxy-4-methylthiazol-5(2H)-ylidene]ethyl phosphate + 2 H2O + H(+) [RHEA:26297]
Member: aminopyrimidine aminohydrolase (EC 3.5.99.2). Genes: DES31_0943 (A0A420XGW7), DES31_0519 (A0A420XIJ5)
  4-amino-5-aminomethyl-2-methylpyrimidine + H2O = 4-amino-5-hydroxymethyl-2-methylpyrimidine + NH4(+) [RHEA:31799]
  thiamine + H2O = 5-(2-hydroxyethyl)-4-methylthiazole + 4-amino-5-hydroxymethyl-2-methylpyrimidine + H(+) [RHEA:17509]
Other members. Genes: DES31_0516 (A0A420XJ65)
